A KEGG organism pathway
Organism: Bordetella pertussis 137 (Prokaryotes > Bacteria > Betaproteobacteria > Bordetella)
The steps and any description are KEGG's general ones. This genome's genes are matched to them by orthology.

[Reactions]
Trinitrotoluene => 4-Hydroxylamino-2,6-dinitrotoluene. Trinitrotoluene + 2 NADPH + 2 H+ <=> 4-Hydroxylamino-2,6-dinitrotoluene + 2 NADP+ + H2O (R08014, EC 1.-.-.-). Catalysed by N-ethylmaleimide reductase: nemA (Q425_14850).
Trinitrotoluene => 4-Hydroxylamino-2,6-dinitrotoluene. Trinitrotoluene + 2 NADH + 2 H+ <=> 4-Hydroxylamino-2,6-dinitrotoluene + 2 NAD+ + H2O (R08017, EC 1.-.-.-). Catalysed by N-ethylmaleimide reductase: nemA.
Trinitrotoluene => 2-Hydroxylamino-4,6-dinitrotoluene. Trinitrotoluene + 2 NADH + 2 H+ <=> 2-Hydroxylamino-4,6-dinitrotoluene + 2 NAD+ + H2O (R08042, EC 1.-.-.-). Catalysed by N-ethylmaleimide reductase: nemA.

The pathway described above: Nitrotoluene degradation - Bordetella pertussis 137
KEGG pathway bpeu00633
Class: Metabolism > Xenobiotics biodegradation and metabolism
